# Propanoyl-CoA Degradation (PW497914)

Organism: Megasphaera elsdenii DSM 20460
Category: Metabolic
Propagated by homology from PW002057

## Description
The degradation of propanoyl-CoA starts with propanoyl-CoA undergoing a decarboxylase reaction by reacting with hydrogen carbonate and ATP resulting in the release of a phosphate, an ADP, a hydrogen ion and an S-methylmalonyl-CoA. This compound in turn reacts through an epimerase reaction resulting in the release of a R-methylmalonyl-CoA. This compound in turn can undergo a reversible reaction through a methylmalonyl-CoA mutase resulting in the release of a succinyl-CoA. This compound can be converted back to R-methylmalonyl-CoA through a methylmalonyl-CoA mutase. Methylmalonyl-CoA can then be converted into propanoyl-CoA through a methylmalonyl CoA decarboxylase . This compound in turn reacts with a succinate through a propionyl-CoA succinate CoA transferase resulting in the release of a propanoate and a succinyl-CoA.

## Proteins
Membrane protein

## Genes in the diagram
secF, MELS_1449, MELS_0430

## Compounds and other labels in the diagram
3-Hydroxybutyryl-CoA; Adenosine diphosphate; Adenosine triphosphate; Adenosylcobalamin; Carbon dioxide; Hydrogen carbonate; Hydrogen Ion; Phosphate; Propionic acid; Propionyl-CoA; R-Methylmalonyl-CoA; S-Methylmalonyl-CoA; Succinic acid; Succinyl-CoA